Lipid A biosynthesis in Desulfonema limicola 5ac10

Genome GCF_017377355.1 (Thermodesulfobacteriota); 9 of 9 orthologous groups present.

- LpxA, Acyl-[acyl carrier protein]--UDP-N-acetylglucosamine O-acyltransferase (COG1043; EC 2.3.1.129): dnl_RS19570 (WP_207687917.1, 256 aa)
- LpxC, UDP-3-O-acyl-N-acetylglucosamine deacetylase (COG0774; EC 3.5.1.108): dnl_RS24635 (WP_207688839.1, 301 aa)
- LpxD, UDP-3-O-[3-hydroxymyristoyl] glucosamine N-acyltransferase (COG1044; EC 2.3.1.191): dnl_RS19580 (WP_207687919.1, 342 aa), dnl_RS30045 (WP_207687866.1, 526 aa)
- LpxB, Lipid A disaccharide synthetase (COG0763; EC 2.4.1.182): dnl_RS19565 (WP_207687916.1, 381 aa)
- LpxK, Tetraacyldisaccharide-1-P 4'-kinase (Lipid A 4'-kinase) (COG1663; EC 2.7.1.130): dnl_RS10620 (WP_207691697.1, 361 aa)
- KdsA, 3-deoxy-D-manno-octulosonic acid (KDO) 8-phosphate synthase (COG2877; EC 2.5.1.55): dnl_RS03860 (WP_207690448.1, 272 aa)
- KdsB, CMP-2-keto-3-deoxyoctulosonic acid synthetase (COG1212; EC 2.7.7.38): dnl_RS18565 (WP_207687730.1, 252 aa)
- KdtA, 3-deoxy-D-manno-octulosonic-acid transferase (COG1519; EC 2.4.99.12;EC 2.4.99.13): dnl_RS00375 (WP_207689808.1, 394 aa), dnl_RS23030 (WP_207688547.1, 442 aa)
- LpxP, Palmitoleoyl-ACP: Kdo2-lipid-IV acyltransferase (COG1560; EC 2.3.1.242): dnl_RS08625 (WP_207691327.1, 292 aa), dnl_RS11450 (WP_207691861.1, 304 aa)
